KBase model GCF_001011155.1: Thiamine metabolism
Organism: Hoeflea sp. IMCC20628
5 reactions and 2 genes.
The model file names no subsystems; reactions are grouped by the subsystem or pathway that their identifiers have in BiGG, VMH, KEGG or MetaCyc, so a group may be only a fragment of its pathway.

reaction | equation | compartment | EC | gene rule | PMID
ATP:thiamine diphosphotransferase | ATP + Thiamin ⇌ AMP + TPP + H+ | cytosol | 2.7.6.2 | IMCC20628_RS22180 | -
1-Deoxy-D-xylulose-5-phosphate pyruvate-lyase (carboxylating) | Pyruvate + H+ + Glyceraldehyde3-phosphate → CO2 + 1-deoxy-D-xylulose5-phosphate | cytosol | 2.2.1.7 | IMCC20628_RS13910 | -
ATP:4-amino-2-methyl-5-phosphomethylpyrimidine phosphotransferase | ATP + H+ + 4-Amino-5-phosphomethyl-2-methylpyrimidine → ADP + 4-Amino-2-methyl-5-diphosphomethylpyrimidine | cytosol | 2.7.4.7 | - | -
2-methyl-4-amino-5-hydroxymethylpyrimidine-diphosphate:4-methyl-5-(2-phosphoethyl)-thiazole 2-methyl-4-aminopyridine-5-methenyltransferase | 4-Methyl-5--2-phosphoethyl-thiazole + 4-Amino-2-methyl-5-diphosphomethylpyrimidine → PPi + Thiamine phosphate | cytosol | 2.5.1.3 | - | -
ATP:thiamin-phosphate phosphotransferase | ATP + H+ + Thiamine phosphate → ADP + TPP | cytosol | 2.7.4.16 | - | -

Genes: IMCC20628_RS22180, IMCC20628_RS13910